Hopanoid biosynthesis in Aquipluma nitroreducens

Class: Secondary metabolite biosynthesis. Proteins placed by automatic annotation (unreviewed entries).

Other members. Genes: AQPE_3419 (A0A5K7SCC8)
